One subsystem of EMBL GEMs Endozoicomonas atrinae WP70, a genome-scale metabolic model of Endozoicomonas atrinae WP70: 10 reactions and 12 genes.
The model file names no subsystems; reactions are grouped by the subsystem or pathway that their identifiers have in BiGG, VMH, KEGG or MetaCyc, so a group may be only a fragment of its pathway.

reaction | equation | compartment | EC | gene rule | PMID
6-phosphogluconate dehydratase | 6-Phospho-D-gluconate -> 2-Dehydro-3-deoxy-D-gluconate 6-phosphate + H2O | cytosol | 4.2.1.12 | WP_066014031.1 or WP_066015920.1 | -
2-dehydro-3-deoxy-phosphogluconate aldolase | 2-Dehydro-3-deoxy-D-gluconate 6-phosphate -> Glyceraldehyde 3-phosphate + Pyruvate | cytosol | 4.1.2.55 | WP_066013981.1 or WP_066014030.1 | -
Transaldolase | Glyceraldehyde 3-phosphate + Sedoheptulose 7-phosphate <-> D-Erythrose 4-phosphate + D-Fructose 6-phosphate | cytosol | 2.2.1.2 | WP_066016544.1 | -
Sedoheptulose 1,7-bisphosphate D-glyceraldehyde-3-phosphate-lyase | Sedoheptulose 1,7-bisphosphate <-> Dihydroxyacetone phosphate + D-Erythrose 4-phosphate | cytosol | 4.1.2.13 | WP_066015261.1 or WP_066016159.1 | -
Transketolase | D-Erythrose 4-phosphate + D-Xylulose 5-phosphate <-> D-Fructose 6-phosphate + Glyceraldehyde 3-phosphate | cytosol | 2.2.1.1 | WP_066016971.1 | -
Transketolase | Alpha-D-Ribose 5-phosphate + D-Xylulose 5-phosphate <-> Glyceraldehyde 3-phosphate + Sedoheptulose 7-phosphate | cytosol | 2.2.1.1 | WP_066016971.1 | -
Phosphofructokinase (s7p) | ATP + Sedoheptulose 7-phosphate -> ADP + H+ + Sedoheptulose 1,7-bisphosphate | cytosol | 2.7.1.11 | WP_066015266.1 | -
Glucose 6 phosphate isomerase | D-Glucose 6-phosphate <-> Beta D glucose 6 phosphate | cytosol | 5.3.1.9 | WP_066015381.1 | -
Ribose-5-phosphate isomerase | Alpha-D-Ribose 5-phosphate <-> D-Ribulose 5-phosphate | cytosol | 5.3.1.6 | WP_066013283.1 | -
Ribulose 5-phosphate 3-epimerase | D-Ribulose 5-phosphate <-> D-Xylulose 5-phosphate | cytosol | 5.1.3.1 | WP_066015247.1 | -

Genes: WP_066013981.1, WP_066014030.1, WP_066014031.1, WP_066015920.1, WP_066015261.1, WP_066016159.1, WP_066015381.1, WP_066015266.1, WP_066015247.1, WP_066013283.1, WP_066016544.1, WP_066016971.1

Subsystem: Pentose phosphate pathway